One subsystem of EMBL GEMs Oceanobacillus sojae SK 2, a genome-scale metabolic model of Oceanobacillus sojae SK 2: 20 reactions and 22 genes.
The model file names no subsystems; reactions are grouped by the subsystem or pathway that their identifiers have in BiGG, VMH, KEGG or MetaCyc, so a group may be only a fragment of its pathway.

1. Aspartate carbamoyltransferase, EC 2.1.3.2
   L-Aspartate + Carbamoyl phosphate → N-Carbamoyl-L-aspartate + H+ + Phosphate  (cytosol)
   Genes: WP_077601103.1

2. Dihydroorotase, EC 3.5.2.3
   (S)-Dihydroorotate + H2O ⇌ N-Carbamoyl-L-aspartate + H+  (cytosol)
   Genes: WP_077601104.1

3. CTP synthase (glutamine), EC 6.3.4.2
   ATP + L-Glutamine + H2O + UTP → ADP + CTP + L-Glutamate + 2 H+ + Phosphate  (cytosol)
   Genes: WP_077602272.1

4. Dihydoorotic acid dehydrogenase  irreversible, EC 1.3.99.11
   (S)-Dihydroorotate + O2 → Hydrogen peroxide + Orotate  (cytosol)
   Genes: WP_077601107.1 and WP_077601108.1

5. Orotate phosphoribosyltransferase, EC 2.4.2.10
   Orotidine 5'-phosphate + Diphosphate ⇌ Orotate + 5-Phospho-alpha-D-ribose 1-diphosphate  (cytosol)
   Genes: WP_077601110.1

6. Glutamine phosphoribosyldiphosphate amidotransferase, EC 2.4.2.14
   L-Glutamine + H2O + 5-Phospho-alpha-D-ribose 1-diphosphate → L-Glutamate + Diphosphate + 5-Phospho-beta-D-ribosylamine  (cytosol)
   Genes: WP_077603819.1

7. Phosphoribosylglycinamide synthase, EC 6.3.4.13
   ATP + Glycine + 5-Phospho-beta-D-ribosylamine ⇌ ADP + N1-(5-Phospho-D-ribosyl)glycinamide + H+ + Phosphate  (cytosol)
   Genes: WP_077603815.1

8. Phosphoribosylglycinamide formyltransferase, EC 2.1.2.2
   10-Formyltetrahydrofolate + N1-(5-Phospho-D-ribosyl)glycinamide ⇌ N2-Formyl-N1-(5-phospho-D-ribosyl)glycinamide + H+ + 5,6,7,8-Tetrahydrofolate  (cytosol)
   Genes: WP_077603817.1

9. Phosphoribosylformylglycinamidine synthase, EC 6.3.5.3
   ATP + N2-Formyl-N1-(5-phospho-D-ribosyl)glycinamide + L-Glutamine + H2O → ADP + 2-(Formamido)-N1-(5-phospho-D-ribosyl)acetamidine + L-Glutamate + H+ + Phosphate  (cytosol)
   Genes: WP_077602814.1

10. Phosphoribosylaminoimidazolecarboxamide formyltransferase, EC 2.1.2.3
   10-Formyltetrahydrofolate + 5-Amino-1-(5-Phospho-D-ribosyl)imidazole-4-carboxamide ⇌ 5-Formamido-1-(5-phospho-D-ribosyl)imidazole-4-carboxamide + 5,6,7,8-Tetrahydrofolate  (cytosol)
   Genes: WP_077603816.1

11. GAR transformylase-T, EC 2.1.2.-
   ATP + Formate + N1-(5-Phospho-D-ribosyl)glycinamide → ADP + N2-Formyl-N1-(5-phospho-D-ribosyl)glycinamide + H+ + Phosphate  (cytosol)

12. Orotidine-5'-phosphate decarboxylase, EC 4.1.1.23
   H+ + Orotidine 5'-phosphate → CO2 + UMP  (cytosol)
   Genes: WP_077601109.1

13. Phosphoribosylaminoimidazolesuccinocarboxamide synthase, EC 6.3.2.6
   5-amino-1-(5-phospho-D-ribosyl)imidazole-4-carboxylate + L-Aspartate + ATP → (S)-2-[5-Amino-1-(5-phospho-D-ribosyl)imidazole-4-carboxamido]succinate + ADP + H+ + Phosphate  (cytosol)
   Genes: WP_077603823.1

14. Adenylosuccinate lyase, EC 4.3.2.2
   (S)-2-[5-Amino-1-(5-phospho-D-ribosyl)imidazole-4-carboxamido]succinate ⇌ 5-Amino-1-(5-Phospho-D-ribosyl)imidazole-4-carboxamide + Fumarate  (cytosol)
   Genes: WP_077601580.1 or WP_077601655.1 or WP_077603824.1

15. Adenylsuccinate lyase, EC 4.3.2.2
   N6-(1,2-Dicarboxyethyl)-AMP ⇌ AMP + Fumarate  (cytosol)
   Genes: WP_077601580.1 or WP_077601655.1 or WP_077603824.1

16. Adenylosuccinate synthase, EC 6.3.4.4
   L-Aspartate + GTP + IMP → N6-(1,2-Dicarboxyethyl)-AMP + GDP + 2 H+ + Phosphate  (cytosol)
   Genes: WP_077602746.1

17. Guanylate kinase  GMPdATP, EC 2.7.4.8
   DATP + GMP ⇌ DADP + GDP  (cytosol)
   Genes: WP_077601117.1

18. GMP reductase, EC 1.7.1.7
   GMP + 2 H+ + NADPH → IMP + NADP+ + Ammonium  (cytosol)
   Genes: WP_077603278.1

19. IMP dehydrogenase, EC 1.1.1.205
   H2O + IMP + NAD+ → H+ + NADH + Xanthosine 5'-phosphate  (cytosol)
   Genes: WP_077602800.1 or WP_077602971.1

20. GMP synthase, EC 6.3.5.2
   ATP + L-Glutamine + H2O + Xanthosine 5'-phosphate → AMP + L-Glutamate + GMP + 2 H+ + Diphosphate  (cytosol)
   Genes: WP_077604265.1

Subsystem: Purine and Pyrimidine Biosynthesis